tRNA modification in Ectothiorhodospira BSL-9

Genome GCF_001632845.1 (Gammaproteobacteria); 39 of 67 orthologous groups present.

- DusA, tRNA-dihydrouridine synthase (COG0042; EC 1.3.1.91): ECTOBSL9_RS07285 (WP_063464506.1, 328 aa)
  (1) 5,6-dihydrouridine(20) in tRNA + NADP(+) = uridine(20) in tRNA + NADPH + H(+). (2) 5,6-dihydrouridine(20) in tRNA + NAD(+) = uridine(20) in tRNA + NADH + H(+)
- MiaA, tRNA A37 N6-isopentenylltransferase MiaA (COG0324; EC 2.5.1.75): ECTOBSL9_RS09575 (WP_063464847.1, 303 aa)
  adenosine(37) in tRNA + dimethylallyl diphosphate = N(6)-dimethylallyladenosine(37) in tRNA + diphosphate
- MiaB, tRNA A37 methylthiotransferase MiaB (COG0621; EC 2.8.4.3): ECTOBSL9_RS02535 (WP_082830027.1, 432 aa), ECTOBSL9_RS08890 (WP_063464743.1, 456 aa)
  N(6)-dimethylallyladenosine(37) in tRNA + (sulfur carrier)-SH + AH2 + 2 S-adenosyl-L-methionine = 2-methylsulfanyl-N(6)-dimethylallyladenosine(37) in tRNA + (sulfur carrier)-H + 5'-deoxyadenosine + L-methionine + A + S-adenosyl-L-homocysteine + 2 H(+)
- TsaB, tRNA A37 threonylcarbamoyladenosine modification protein TsaB (COG1214): ECTOBSL9_RS13100 (WP_063466201.1, 223 aa)
- TsaC, tRNA A37 threonylcarbamoyladenosine synthetase subunit TsaC/SUA5/YrdC (COG0009; EC 2.7.7.87): ECTOBSL9_RS04430 (WP_063464053.1, 187 aa), ECTOBSL9_RS15360 (WP_205632055.1, 205 aa)
  L-threonine + hydrogencarbonate + ATP = L-threonylcarbamoyladenylate + diphosphate + H2O
- TsaD, tRNA A37 threonylcarbamoyltransferase TsaD (COG0533; EC 2.3.1.234): ECTOBSL9_RS02685 (WP_063463763.1, 347 aa)
  L-threonylcarbamoyladenylate + adenosine(37) in tRNA = N(6)-L-threonylcarbamoyladenosine(37) in tRNA + AMP + H(+)
- TsaE, tRNA A37 threonylcarbamoyladenosine biosynthesis protein TsaE (COG0802): ECTOBSL9_RS09560 (WP_063464844.1, 159 aa)
- TcdA, tRNA A37 threonylcarbamoyladenosine dehydratase (COG1179): ECTOBSL9_RS04195 (WP_063465998.1, 243 aa)
- TrmB, tRNA G46 N7-methylase TrmB (COG0220; EC 2.1.1.33): ECTOBSL9_RS04275 (WP_063464024.1, 235 aa)
  guanosine(46) in tRNA + S-adenosyl-L-methionine = N(7)-methylguanosine(46) in tRNA + S-adenosyl-L-homocysteine
- TrmD, tRNA G37 N-methylase TrmD (COG0336; EC 2.1.1.228): ECTOBSL9_RS08385 (WP_063464665.1, 254 aa)
  guanosine(37) in tRNA + S-adenosyl-L-methionine = N(1)-methylguanosine(37) in tRNA + S-adenosyl-L-homocysteine + H(+)
- MnmA, tRNA U34 2-thiouridine synthase MnmA/TrmU, contains the PP-loop ATPase domain (COG0482; EC 2.8.1.13): ECTOBSL9_RS13490 (WP_063465477.1, 372 aa)
  S-sulfanyl-L-cysteinyl-[protein] + uridine(34) in tRNA + AH2 + ATP = 2-thiouridine(34) in tRNA + L-cysteinyl-[protein] + A + AMP + diphosphate + H(+)
- MnmE, tRNA U34 5-carboxymethylaminomethyl modifying GTPase MnmE/TrmE (COG0486): ECTOBSL9_RS05220 (WP_240481058.1, 447 aa), ECTOBSL9_RS14425 (WP_063465629.1, 460 aa)
- MnmG, tRNA U34 5-carboxymethylaminomethyl modifying enzyme MnmG/GidA (COG0445): ECTOBSL9_RS05775 (WP_063464269.1, 630 aa)
- PcnB, tRNA nucleotidyltransferase/poly(A) polymerase (COG0617; EC 2.7.7.72): ECTOBSL9_RS01800 (WP_063463617.1, 412 aa), ECTOBSL9_RS09490 (WP_240480952.1, 450 aa)
  a tRNA precursor + 2 CTP + ATP = a tRNA with a 3' CCA end + 3 diphosphate
- QueA, S-adenosylmethionine:tRNA-ribosyltransferase-isomerase (queuine synthetase) (COG0809; EC 2.4.99.17): ECTOBSL9_RS16020 (WP_063465895.1, 348 aa)
  7-aminomethyl-7-carbaguanosine(34) in tRNA + S-adenosyl-L-methionine = epoxyqueuosine(34) in tRNA + adenine + L-methionine + 2 H(+)
- QueC, 7-cyano-7-deazaguanine synthase (queuosine biosynthesis) (COG0603; EC 6.3.4.20): ECTOBSL9_RS01705 (WP_063463599.1, 225 aa)
  7-carboxy-7-carbaguanine + NH4(+) + 2 ATP = 7-cyano-7-carbaguanine + 2 AMP + 2 diphosphate + 2 H(+)
- QueD, 6-pyruvoyl-tetrahydropterin synthase (COG0720; EC 4.1.2.50): ECTOBSL9_RS06365 (WP_063464362.1, 132 aa), ECTOBSL9_RS08330 (WP_063464654.1, 132 aa)
  7,8-dihydroneopterin 3'-triphosphate + H2O = 6-carboxy-5,6,7,8-tetrahydropterin + triphosphate + acetaldehyde + 2 H(+)
- QueE, 7-carboxy-7-deazaguanine synthase NrdG/QueE (COG0602; EC:4.3.99.3): ECTOBSL9_RS01710 (WP_063463600.1, 225 aa)
  6-carboxy-5,6,7,8-tetrahydropterin + H(+) = 7-carboxy-7-carbaguanine + NH4(+)
- QueFC, NADPH-dependent 7-cyano-7-deazaguanine reductase QueF, C-terminal domain (COG0780; EC 1.7.1.13): ECTOBSL9_RS16055 (WP_063465900.1, 129 aa)
  7-aminomethyl-7-carbaguanine + 2 NADP(+) = 7-cyano-7-carbaguanine + 2 NADPH + 3 H(+)
- QueG, Epoxyqueuosine reductase QueG (queuosine biosynthesis) (COG1600; EC 1.17.99.6): ECTOBSL9_RS09550 (WP_063464843.1, 354 aa)
  epoxyqueuosine(34) in tRNA + AH2 = queuosine(34) in tRNA + A + H2O
- SpoU, tRNA G18 (ribose-2'-O)-methylase SpoU (COG0566; EC 2.1.1.34): ECTOBSL9_RS09630 (WP_063464856.1, 249 aa)
  guanosine(18) in tRNA + S-adenosyl-L-methionine = 2'-O-methylguanosine(18) in tRNA + S-adenosyl-L-homocysteine + H(+)
- TadA, tRNA(Arg) A34 adenosine deaminase TadA (COG0590; EC 3.5.4.33): ECTOBSL9_RS00375 (WP_063463394.1, 154 aa), ECTOBSL9_RS06855 (WP_240481080.1, 201 aa)
  adenosine(34) in tRNA + H2O + H(+) = inosine(34) in tRNA + NH4(+)
- RluF, tRNA(Tyr)-35 pseudouridylate synthase RluF (COG1187): ECTOBSL9_RS02575 (WP_063463746.1, 193 aa), ECTOBSL9_RS15335 (WP_063465781.1, 264 aa)
- Tgt, Queuine/archaeosine tRNA-ribosyltransferase (COG0343; EC 2.4.2.29): ECTOBSL9_RS16015 (WP_063465894.1, 371 aa)
  7-aminomethyl-7-carbaguanine + guanosine(34) in tRNA = 7-aminomethyl-7-carbaguanosine(34) in tRNA + guanine
- TilS, tRNA(Ile)-lysidine synthase TilS/MesJ or tRNA-C32 2-thiocytidine synthase TtcA (COG0037; EC 6.3.4.19;EC 2.8.1.-): ECTOBSL9_RS04135 (WP_063465996.1, 269 aa), ECTOBSL9_RS12265 (WP_063465288.1, 432 aa)
  cytidine(34) in tRNA(Ile2) + L-lysine + ATP = lysidine(34) in tRNA(Ile2) + AMP + diphosphate + H(+)
- TmcA, tRNA(Met) C34 N-acetyltransferase TmcA (COG1444; EC 2.3.1.193): ECTOBSL9_RS06270 (WP_156500055.1, 727 aa)
  cytidine(34) in elongator tRNA(Met) + acetyl-CoA + ATP + H2O = N(4)-acetylcytidine(34) in elongator tRNA(Met) + ADP + phosphate + CoA + H(+)
- Trm4, tRNA-C34 or C48 C5-methylase Trm4/Trm9 (COG0144; EC:2.1.1.229;EC 2.1.1.-): ECTOBSL9_RS04395 (WP_063464046.1, 431 aa)
  5-(carboxymethyl)uridine(34) in tRNA + S-adenosyl-L-methionine = 5-(2-methoxy-2-oxoethyl)uridine(34) in tRNA + S-adenosyl-L-homocysteine
- Trm7, tRNA-C32/G34 (ribose-2'-O)-methylase Trm7 (COG0293; EC 2.1.1.205): ECTOBSL9_RS00805 (WP_063463465.1, 211 aa)
  cytidine(32)/guanosine(34) in tRNA + 2 S-adenosyl-L-methionine = 2'-O-methylcytidine(32)/2'-O-methylguanosine(34) in tRNA + 2 S-adenosyl-L-homocysteine + 2 H(+)
- TrmA, tRNA/tmRNA/rRNA uracil-C5-methylase, TrmA/RlmC/RlmD family (COG2265; EC 2.1.1.35;EC 2.1.1.189;EC 2.1.1.190): ECTOBSL9_RS12130 (WP_063465266.1, 443 aa)
  uridine(54) in tRNA + S-adenosyl-L-methionine = 5-methyluridine(54) in tRNA + S-adenosyl-L-homocysteine + H(+); uridine(747) in 23S rRNA + S-adenosyl-L-methionine = 5-methyluridine(747) in 23S rRNA + S-adenosyl-L-homocysteine + H(+); uridine(1939) in 23S rRNA + S-adenosyl-L-methionine = 5-methyluridine(1939) in 23S rRNA + S-adenosyl-L-homocysteine + H(+)
- TrmJ, tRNA-C32,U32 (ribose-2'-O)-methylase TrmJ or a related methyltransferase (COG0565; EC 2.1.1.200): ECTOBSL9_RS15990 (WP_082830010.1, 255 aa)
  (1) cytidine(32) in tRNA + S-adenosyl-L-methionine = 2'-O-methylcytidine(32) in tRNA + S-adenosyl-L-homocysteine + H(+). (2) uridine(32) in tRNA + S-adenosyl-L-methionine = 2'-O-methyluridine(32) in tRNA + S-adenosyl-L-homocysteine + H(+)
- Dcm, tRNA-C38 C5-methylase DNMT2/TRDMT1 (COG0270; EC 2.1.1.204): ECTOBSL9_RS10115 (WP_063464935.1, 433 aa)
  cytidine(38) in tRNA + S-adenosyl-L-methionine = 5-methylcytidine(38) in tRNA + S-adenosyl-L-homocysteine + H(+)
- CmoM, tRNA-U34 5-carboxymethoxyuridine methylase CmoM (COG2227; EC:2.1.1.-): ECTOBSL9_RS04590 (WP_205632017.1, 203 aa), ECTOBSL9_RS06665 (WP_063464405.1, 1289 aa), ECTOBSL9_RS09305 (WP_063464807.1, 200 aa), ECTOBSL9_RS11170 (WP_205631961.1, 190 aa), ECTOBSL9_RS11270 (WP_063465136.1, 255 aa), ECTOBSL9_RS12925 (WP_205631969.1, 193 aa), ECTOBSL9_RS14380 (WP_063465622.1, 253 aa), ECTOBSL9_RS14825 (WP_305728305.1, 234 aa), ECTOBSL9_RS14885 (WP_063465706.1, 237 aa)
- TapT, tRNA-U47 aminocarboxypropyltransferase TapT (COG1187; EC:2.5.1.25): ECTOBSL9_RS02575 (WP_063463746.1, 193 aa), ECTOBSL9_RS15335 (WP_063465781.1, 264 aa)
  a uridine in tRNA + S-adenosyl-L-methionine = a 3-[(3S)-3-amino-3-carboxypropyl]uridine in tRNA + S-methyl-5'-thioadenosine + H(+)
- TrmL, tRNA(Leu) C34 or U34 (ribose-2'-O)-methylase TrmL, contains SPOUT domain (COG0219; EC 2.1.1.207): ECTOBSL9_RS05900 (WP_063464289.1, 154 aa)
  (1) cytidine(34) in tRNA + S-adenosyl-L-methionine = 2'-O-methylcytidine(34) in tRNA + S-adenosyl-L-homocysteine + H(+). (2) 5-carboxymethylaminomethyluridine(34) in tRNA(Leu) + S-adenosyl-L-methionine = 5-carboxymethylaminomethyl-2'-O-methyluridine(34) in tRNA(Leu) + S-adenosyl-L-homocysteine + H(+)
- TrmN6, tRNA1(Val) A37 N6-methylase TrmN6 (COG4123; EC 2.1.1.223): ECTOBSL9_RS15240 (WP_082829998.1, 385 aa)
  adenosine(37) in tRNA1(Val) + S-adenosyl-L-methionine = N(6)-methyladenosine(37) in tRNA1(Val) + S-adenosyl-L-homocysteine + H(+)
- TrmR, tRNA 5-hydroxyU34 O-methylase TrmR/YrrM (COG4122; EC 2.1.1.-): ECTOBSL9_RS02505 (WP_063463736.1, 220 aa)
- TruA, tRNA-U38,U39,U40 pseudouridine synthase TruA (COG0101; EC 5.4.99.12): ECTOBSL9_RS10345 (WP_063464977.1, 264 aa)
  uridine(38/39/40) in tRNA = pseudouridine(38/39/40) in tRNA
- TruB, tRNA-U55 pseudouridine synthase TruB (COG0130; EC 5.4.99.25): ECTOBSL9_RS00670 (WP_063463446.1, 306 aa)
  uridine(55) in tRNA = pseudouridine(55) in tRNA
- TruD, tRNA(Glu) U13 pseudouridine synthase TruD (COG0585; EC 5.4.99.27): ECTOBSL9_RS13105 (WP_063465414.1, 340 aa)
  uridine(13) in tRNA = pseudouridine(13) in tRNA
Not found in this genome: MiaE (COG4445), Bud32 (COG3642), Pcc1 (COG2892), Trm11 (COG1041), MnmC (COG4121), CCA1 (COG1746), Cgi121 (COG1617), Gcd14 (COG2519), Pus10 (COG1258), SEN2 (COG1676), SelU (COG2603), Tan1 (COG1818), Thg1 (COG4021), TiaS (COG1571), TmcAL (COG1323), Trl1 (COG5324), Trm5 (COG2520), TrmFO (COG1206), CmoB (COG0500), TrmK (COG2384), TrmO (COG1720), TrmY (COG1901), Trm1 (COG1867), Trm10 (COG2419), Trm14 (COG0116), Tyw1 (COG0731), Tyw3 (COG1590),  (COG2117)
